MapMan bin: Protein biosynthesis > aminoacyl-tRNA synthetase activities > asparagine-tRNA ligase
Species: Oryza alta
Database: MapMan bin assignment (PLAZA 5.0)
Identifier: 17.2.3
Parent bin: Protein biosynthesis > aminoacyl-tRNA synthetase activities

Genes assigned to this bin (6):
GWHGAZTO002680, GWHGAZTO014529, GWHGAZTO043844, GWHGAZTO055105, GWHGAZTO066417, GWHGAZTO091414
